Path2Models BMID000000140267: Nitrotoluene degradation
Organism: Korarchaeum cryptofilum (strain OPF8)
1 reaction and 10 genes.
The model assigns no subsystems; reactions are grouped by the KEGG pathway of their KEGG reaction, so a group may be only a fragment of its pathway. Arrows are two-way because the pipeline did not curate directions.

1. R08034 (MNXR17778_i), EC 1.12.7.2, 1.12.99.6, 1.2.7.1, 1.2.7.4, 1.2.99.2, 2.1.1.245
   2,4-Diamino-6-nitrotoluene <-> 2,4-Diamino-6-hydroxylaminotoluene  (intracellular)
   Genes: KCR_RS06330 [Kcr_1226] or KCR_RS08540 [Kcr_1227] or KCR_RS06335 [Kcr_1228] or KCR_RS06340 [Kcr_1229] or KCR_RS06670 [Kcr_1291] or porA [Kcr_1292] or porB [Kcr_1293] or KCR_RS07985 [Kcr_1525] or KCR_RS03940 [Kcr_0761] or cooS [Kcr_0762]

Genes: KCR_RS06330, KCR_RS08540, KCR_RS06335, KCR_RS06340, KCR_RS06670, porA, porB, KCR_RS07985, KCR_RS03940, cooS